RNA biosynthesis > RNA polymerase II-dependent transcription > transcription co-activation > TFIId complex > component TAF7
Durio zibethinus, MapMan bin assignment (PLAZA 5.0)

Identifier: 15.3.4.2.5
Parent bin: RNA biosynthesis > RNA polymerase II-dependent transcription > transcription co-activation > TFIId complex

Genes assigned to this bin (2):
- Duzib150G0115
- Duzib170G0536
